Pathway: Efferocytosis - Pollicipes pollicipes (gooseneck barnacle)
KEGG pathway ppoi04148
Organism: Pollicipes pollicipes (gooseneck barnacle) (Eukaryotes > Animals > other Arthropods > Crustaceans)
The steps and any description are KEGG's general ones. This genome's genes are matched to them by orthology.
Class: Cellular Processes > Transport and catabolism

Interactions and regulation (reference wiring, genes placed by orthology):
* Key: -> activation, -| inhibition, => induced expression, =| repressed expression, --- binding, -+- dissociation, ..> indirect effect, -/- lost interaction, ... state change.
* 119107710 [ANO4]/119096403 [ANO7] ... Phosphatidylserine
* 119091238 [DRS2]/119091239 [DRS2]/119096320 [ATP11] --- 119109445 [TMEM30]
* 119091238 [DRS2]/119091239 [DRS2]/119096320 [ATP11] ... Phosphatidylserine
* 119109157 [CALR]/119109160 [CALR] --- LRP1
* hop phosphorylates 119109131 [ERK]/119109133 [ERK]
* Dsor1/119095029 [MAP2K1] phosphorylates 119109131 [ERK]/119109133 [ERK]
* 119109131 [ERK]/119109133 [ERK] => 119111816 [ATP2A]/119111819 [ATP2A] (indirect effect)
* 119111816 [ATP2A]/119111819 [ATP2A] -| 119093203 [CAMK2]/119104919 [CAMK2] (indirect effect)
* 119093203 [CAMK2]/119104919 [CAMK2] phosphorylates 119091420 [P38]
* 119095453 [RAC1] group (119095453 [RAC1], 119110285 [RAC1], 119110287 [RAC1], 119113787 [RAC1]) -> 119107019 [ABCA1]
* Rab5/RabX1 --- car/119089778 [VPS8]/119105475 [VPS11]
* NAD+ -> Sirt1
* car group (car, Vps39, 119105475 [VPS11], 119108372 [VPS41]) --- Rab7

Genes:
* RFeSP (119089631): cytochrome b-c1 complex subunit Rieske, mitochondrial-like [K00411; EC 7.1.1.8]
* 119091807: allene oxide synthase-lipoxygenase protein-like [K00461; EC 1.13.11.34]
* 119096450: LOW QUALITY PROTEIN: polyunsaturated fatty acid 5-lipoxygenase-like [K00461; EC 1.13.11.34]
* 119091583: lipase 3-like [K01052; EC 3.1.1.13]
* 119092490: lipase 3-like [K01052; EC 3.1.1.13]
* 119092656: lipase 3-like [K01052; EC 3.1.1.13]
* 119107221: lipase 3-like isoform X1 [K01052; EC 3.1.1.13]
* 119093421: arginase-2, mitochondrial-like [K01476; EC 3.5.3.1]
* 119093858: arginase-1-like [K01476; EC 3.5.3.1]
* 119093965: arginase-1-like isoform X1 [K01476; EC 3.5.3.1]
* 119106441: ornithine decarboxylase-like [K01581; EC 4.1.1.17]
* 119095029: LOW QUALITY PROTEIN: dual specificity mitogen-activated protein kinase kinase dSOR1-like [K04368; EC 2.7.12.2]
* Dsor1 (119095643): dual specificity mitogen-activated protein kinase kinase dSOR1-like isoform X1 [K04368; EC 2.7.12.2]
* 119109131: LOW QUALITY PROTEIN: mitogen-activated protein kinase 1-like [K04371; EC 2.7.11.24]
* 119109133: LOW QUALITY PROTEIN: mitogen-activated protein kinase 1-like [K04371; EC 2.7.11.24]
* 119095453: ras-related C3 botulinum toxin substrate 1 isoform X1 [K04392]
* 119110285: ras-related C3 botulinum toxin substrate 1-like isoform X1 [K04392]
* 119110287: ras-related C3 botulinum toxin substrate 1-like [K04392]
* 119113787: ras-related C3 botulinum toxin substrate 2 isoform X1 [K04392]
* 119104558: caspase-like [K04397; EC 3.4.22.60]
* 119104568: caspase-1-like [K04397; EC 3.4.22.60]
* 119104599: caspase-1-like [K04397; EC 3.4.22.60]
* 119097491: adapter molecule Crk-like [K04438]
* 119110891: adapter molecule Crk-like [K04438]
* 119091420: mitogen-activated protein kinase p38b-like isoform X1 [K04441; EC 2.7.11.24]
* hop (119099956): tyrosine-protein kinase JAK2-like [K04447; EC 2.7.10.2]
* 119093203: calcium/calmodulin-dependent protein kinase type II alpha chain-like [K04515; EC 2.7.11.17]
* 119104919: calcium/calmodulin-dependent protein kinase type II alpha chain-like isoform X1 [K04515; EC 2.7.11.17]
* LRP1 (119106031): low-density lipoprotein receptor-related protein 1 (alpha-2-macroglobulin receptor) [K04550]
* 119113662: sphingosine kinase 1-like [K04718; EC 2.7.1.91]
* 119107019: ATP-binding cassette, subfamily A (ABC1), member 1 [K05641]
* 119098506: focal adhesion kinase 1-like isoform X1 [K05725; EC 2.7.10.2]
* 119098934: focal adhesion kinase 1-like [K05725; EC 2.7.10.2]
* 119111816: calcium-transporting ATPase sarcoplasmic/endoplasmic reticulum type-like isoform X1 [K05853; EC 7.2.2.10]
* 119111819: calcium-transporting ATPase sarcoplasmic/endoplasmic reticulum type-like isoform X1 [K05853; EC 7.2.2.10]
* 119110250: cyclic AMP-responsive element-binding protein-like isoform X1 [K05870]
* 119100663: ADAM 17-like protease [K06059; EC 3.4.24.86]
* 119100666: ADAM 17-like protease [K06059; EC 3.4.24.86]
* 119100667: LOW QUALITY PROTEIN: ADAM 17-like protease [K06059; EC 3.4.24.86]
* 119105344: phospholipase A2 group XV-like [K06129; EC 3.1.1.5]
* 119105807: phospholipase A2 group XV-like [K06129; EC 3.1.1.5]
* 119096436: integrin alpha pat-2-like [K06487]
* 119089849: disintegrin and metalloproteinase domain-containing protein 10 homolog [K06704; EC 3.4.24.81]
* 119111239: disintegrin and metalloproteinase domain-containing protein 10-like [K06704; EC 3.4.24.81]
* 119111240: LOW QUALITY PROTEIN: disintegrin and metalloproteinase domain-containing protein 10-like [K06704; EC 3.4.24.81]
* 119111242: LOW QUALITY PROTEIN: disintegrin and metalloproteinase domain-containing protein 10-like [K06704; EC 3.4.24.81]
* kuz (119111857): disintegrin and metalloproteinase domain-containing protein 10-like [K06704; EC 3.4.24.81]
* 119096349: tyrosine-protein phosphatase corkscrew-like isoform X1 [K07293; EC 3.1.3.48]
* 119096753: LOW QUALITY PROTEIN: tyrosine-protein phosphatase non-receptor type 11-like [K07293; EC 3.1.3.48]
* 119099988: glucose transporter type 1-like [K07299]
* 119100864: glucose transporter type 1-like isoform X1 [K07299]
* Rab5 (119114903): ras-related protein Rab-5B-like [K07888]
* RabX1 (119095179): ras-related protein Rab5A-like [K07889]
* Rab7 (119112252): ras-related protein Rab-7a-like [K07897; EC 3.6.5.2]
* 119109157: LOW QUALITY PROTEIN: calreticulin-like [K08057]
* 119109160: calreticulin-like [K08057]
* whd (119092988): carnitine O-palmitoyltransferase 1, muscle isoform-like [K08765; EC 2.3.1.21]
* Sirt1 (119091712): NAD-dependent protein deacetylase sirtuin-1-like [K11411; EC 2.3.1.286]
* 119111029: LOW QUALITY PROTEIN: serine/threonine-protein kinase Sgk1-like [K13302; EC 2.7.11.1]
* 119091238: probable phospholipid-transporting ATPase IA isoform X1 [K14802; EC 7.6.2.1]
* 119091239: probable phospholipid-transporting ATPase IA isoform X1 [K14802; EC 7.6.2.1]
* iPLA2-VIA (119100233): 85/88 kDa calcium-independent phospholipase A2-like [K16343; EC 3.1.1.4]
* 119107710: anoctamin-4 [K19499]
* 119096403: anoctamin-7 [K19501]
* 119089778: vacuolar protein sorting-associated protein 8 homolog [K20178]
* 119105475: vacuolar protein sorting-associated protein 11 homolog [K20179]
* car (119111883): vacuolar protein sorting-associated protein 33A [K20182]
* Vps39 (119107671): Vam6/Vps39-like protein vacuolar protein sorting-associated protein 39 [K20183]
* 119108372: vacuolar protein sorting-associated protein 41 homolog [K20184]
* drpr (119112065): multiple epidermal growth factor-like domains protein 10/11 [K24068]
* 119096320: probable phospholipid-transporting ATPase IF isoform X1 [K26934; EC 7.6.2.1]
* 119109445: cell cycle control protein 50 [K26935]
